A KEGG organism pathway
Organism: Flavobacterium flavipigmentatum (Prokaryotes > Bacteria > Bacteroidota > Flavobacterium)
Derived from the reference map by orthology, which does not show that the pathway is active here.

## Reactions
L-Glutamate <=> Ammonia + 2-Oxoglutarate. L-Glutamate + NADP+ + H2O <=> 2-Oxoglutarate + Ammonia + NADPH + H+ (R00248, EC 1.4.1.13, 1.4.1.4). Catalysed by glutamate dehydrogenase (NADP+): gdhA (LNP22_03945); glutamate synthase (NADPH) large chain: gltB (LNP22_10185); glutamate synthase (NADPH) small chain: LNP22_10180.
L-Glutamine + 2-Oxoglutarate => L-Glutamate. 2 L-Glutamate + NADP+ <=> L-Glutamine + 2-Oxoglutarate + NADPH + H+ (R00114, EC 1.4.1.13). Catalysed by glutamate synthase (NADPH) large chain: gltB; glutamate synthase (NADPH) small chain: LNP22_10180.
L-Glutamate => L-Glutamine. ATP + L-Glutamate + Ammonia <=> ADP + Orthophosphate + L-Glutamine (R00253, EC 6.3.1.2). Catalysed by glutamine synthetase: LNP22_10955, LNP22_10960.
L-Glutamine => Ammonia + L-Glutamate. L-Glutamine + H2O <=> L-Glutamate + Ammonia (R00256, EC 6.3.5.5). Catalysed by carbamoyl-phosphate synthase large subunit: carB (LNP22_00615); carbamoyl-phosphate synthase small subunit: carA (LNP22_02120).
L-Glutamine => Carbamoyl phosphate. 2 ATP + L-Glutamine + HCO3- + H2O <=> 2 ADP + Orthophosphate + L-Glutamate + Carbamoyl phosphate (R00575, EC 6.3.5.5). Catalysed by carbamoyl-phosphate synthase large subunit: carB; carbamoyl-phosphate synthase small subunit: carA.
2-Oxoglutaramate => 2-Oxoglutarate. 2-Oxoglutaramate + H2O <=> 2-Oxoglutarate + Ammonia (R00269, EC 3.5.1.3). Catalysed by omega-amidase: LNP22_03805.
L-Glutamine => D-Glucosamine 6-phosphate. L-Glutamine + D-Fructose 6-phosphate <=> L-Glutamate + D-Glucosamine 6-phosphate (R00768, EC 2.6.1.16). Catalysed by glutamine---fructose-6-phosphate transaminase (isomerizing): glmS (LNP22_04465).
L-Glutamine => 5-Phosphoribosylamine. 5-Phosphoribosylamine + Diphosphate + L-Glutamate <=> L-Glutamine + 5-Phospho-alpha-D-ribose 1-diphosphate + H2O (R01072, EC 2.4.2.14). Catalysed by amidophosphoribosyltransferase: LNP22_05755.
(S)-1-Pyrroline-5-carboxylate <=> L-Glutamate. (S)-1-Pyrroline-5-carboxylate + NAD+ + 2 H2O <=> L-Glutamate + NADH + H+ (R00707, EC 1.2.1.88). Catalysed by 1-pyrroline-5-carboxylate dehydrogenase: pruA (LNP22_08480).
(S)-1-Pyrroline-5-carboxylate <=> L-Glutamate. (S)-1-Pyrroline-5-carboxylate + NADP+ + 2 H2O <=> L-Glutamate + NADPH + H+ (R00708, EC 1.2.1.88). Catalysed by 1-pyrroline-5-carboxylate dehydrogenase: pruA.
Pyruvate => L-Alanine. L-Alanine + NAD+ + H2O <=> Pyruvate + Ammonia + NADH + H+ (R00396, EC 1.4.1.1). Catalysed by alanine dehydrogenase: ald (LNP22_00095), LNP22_12585.
2-Oxosuccinamate => Oxaloacetate. 2-Oxosuccinamate + H2O <=> Oxaloacetate + Ammonia (R00348, EC 3.5.1.3). Catalysed by omega-amidase: LNP22_03805.
L-Aspartate <=> Oxaloacetate. L-Aspartate + 2-Oxoglutarate <=> Oxaloacetate + L-Glutamate (R00355, EC 2.6.1.1). Catalysed by aspartate aminotransferase: LNP22_08465, LNP22_10655.
L-Asparagine => L-Aspartate. L-Asparagine + H2O <=> L-Aspartate + Ammonia (R00485, EC 3.5.1.1). Catalysed by L-asparaginase: LNP22_06290.
L-Aspartate <=> L-Asparagine. ATP + L-Aspartate + L-Glutamine + H2O <=> AMP + Diphosphate + L-Asparagine + L-Glutamate (R00578, EC 6.3.5.4). Catalysed by asparagine synthase (glutamine-hydrolysing): asnB (LNP22_10600), asnB (LNP22_10605).
L-Aspartate => N6-(1,2-Dicarboxyethyl)-AMP. GTP + IMP + L-Aspartate <=> GDP + Orthophosphate + N6-(1,2-Dicarboxyethyl)-AMP (R01135, EC 6.3.4.4). Catalysed by adenylosuccinate synthase: LNP22_10455.
N6-(1,2-Dicarboxyethyl)-AMP => Fumarate. N6-(1,2-Dicarboxyethyl)-AMP <=> Fumarate + AMP (R01083, EC 4.3.2.2). Catalysed by adenylosuccinate lyase: purB (LNP22_18220).
L-Aspartate => N-Carbamoyl-L-aspartate. Carbamoyl phosphate + L-Aspartate <=> Orthophosphate + N-Carbamoyl-L-aspartate (R01397, EC 2.1.3.2). Catalysed by aspartate carbamoyltransferase catalytic subunit: LNP22_16220.
L-Aspartate => N-(L-Arginino)succinate. ATP + L-Citrulline + L-Aspartate <=> AMP + Diphosphate + N-(L-Arginino)succinate (R01954, EC 6.3.4.5). Catalysed by argininosuccinate synthase: LNP22_12485.
N-(L-Arginino)succinate => Fumarate. N-(L-Arginino)succinate <=> Fumarate + L-Arginine (R01086, EC 4.3.2.1). Catalysed by argininosuccinate lyase: argH (LNP22_12525).

This pathway is Alanine, aspartate and glutamate metabolism - Flavobacterium flavipigmentatum.
KEGG pathway ffv00250
Class: Metabolism > Amino acid metabolism
